A KEGG organism pathway
Organism: Candidatus Xiphinematobacter sp. Idaho Grape (Prokaryotes > Bacteria > Verrucomicrobiota > Xiphinematobacter)
The steps and any description are KEGG's general ones. This genome's genes are matched to them by orthology.

[Reactions]
* [Dihydrolipoyllysine-residue succinyltransferase] S-glutaryldihydrolipoyllysine => Glutaryl-CoA. Glutaryl-CoA + Enzyme N6-(dihydrolipoyl)lysine <=> CoA + [Dihydrolipoyllysine-residue succinyltransferase] S-glutaryldihydrolipoyllysine (R02571, EC 2.3.1.61). Catalysed by 2-oxoglutarate dehydrogenase E2 component (dihydrolipoamide succinyltransferase): sucB (AMD24_00370).
* Enzyme N6-(dihydrolipoyl)lysine => Enzyme N6-(lipoyl)lysine. Enzyme N6-(dihydrolipoyl)lysine + NAD+ <=> Enzyme N6-(lipoyl)lysine + NADH + H+ (R07618, EC 1.8.1.4). Catalysed by dihydrolipoyl dehydrogenase: lpd (AMD24_00120).
* L-Lysine <=> (3S)-3,6-Diaminohexanoate (R00461, EC 5.4.3.2). Catalysed by lysine 2,3-aminomutase: kamA (AMD24_00730).

Name of this pathway: Lysine degradation - Candidatus Xiphinematobacter sp. Idaho Grape
KEGG pathway xii00310
Class: Metabolism > Amino acid metabolism
